Organism: Arabidopsis thaliana
Source: MapMan bin assignment (MapMan store resource 532)

Component SNX1 (1):
- SNX1 (sorting nexin 1)

Component SNX2 (2):
SNX2a, SNX2b

MapMan bin: Vesicle trafficking > retrograde trafficking > Retromer-mediated protein recycling > SNX regulatory complex
Identifier: 22.2.4.2
Parent bin: Vesicle trafficking > retrograde trafficking > Retromer-mediated protein recycling
Child terms with annotated genes: Vesicle trafficking > retrograde trafficking > Retromer-mediated protein recycling > SNX regulatory complex > component SNX1 (1); Vesicle trafficking > retrograde trafficking > Retromer-mediated protein recycling > SNX regulatory complex > component SNX2 (2)
